Organism: Beta vulgaris
Source: PlantRegMap
Method: promoter scan with the factor's binding motif, no further support

Genes with the motif in their promoter (968):
Bv3_059380_haqg, Bv7_165930_mpxt, Bv4_084371z1024, Bv3_054180_pcrr, Bv2_039390_aygx, Bv5_106820_tofq, Bv5_114310_fqgf, Bv4_086351z1078, Bv5_122530_dcir, Bv9_208591z3165, Bv5_103100_rrjk, Bv_026511z2558, Bv_018411z955, Bv3_068240_ksfm, Bv4_088860_xqhp, Bv4_076800_fech, Bv9_219050_zqhi, Bv4_071670_rpwd, Bv5_123280_czki, Bv8_187721z2798, Bv_042001z8305, Bv5_118320_zcmy, Bv_028031z2883, Bv5_123781z1676, Bv2_025300_tzou,
Bv_015691z542, Bv6_155551z2214, Bv5_115930_imcm, Bv6_135750_rfqt, Bv1_014341z208, Bv2_025120_nfyw, Bv9_202471z3014, Bv1_022671z310, Bv_001481z39, Bv7_166141z2501, Bv3_059890_kduy, Bv_006700_yiux, Bv8_193240_qcgw, Bv5_126061z1752, Bv6_148750_mhec, Bv1_020130_eqxy, Bv_019641z1224, Bv2_038371z490, Bv5_124031z1690, Bv9_203940_kgsm, Bv4_093821z1185, Bv6_138620_phhj, Bv7_179290_kcrj, Bv_042861z9028, Bv7_161470_pdkn,
Bv7_164831z2444, Bv2_038951z495, Bv2_047761z677, Bv4_077860_jqdf, Bv5_100040_jwqa, Bv_037981z6200, Bv8_191740_wnwj, Bv7_157640_stra, Bv2_044031z592, Bv6_138420_mmwu, Bv6_139460_qytc, Bv9_205460_crqt, Bv1_021420_nhrm, Bv4_095870_xpij, Bv_016411z594, Bv3_058510_ugws, Bv4_097421z1300, Bv6_141110_ycim, Bv5_127120_xqhw, Bv_033151z4323, Bv5_109171z1435, Bv_013951z444, Bv6_148530_rxfs, Bv6_144470_muac, Bv9_210950_iapk,
Bv1_020871z267, Bv_029460_yrha, Bv_012480_pxer, Bv5_102940_qcrz, Bv3_067380_dshn, Bv5_099540_mdqz, Bv5_121670_dwjj, Bv9_214600_itiq, Bv5_124400_fpqe, Bv_012631z391, Bv_010560_secy, Bv_009281z280, Bv2_042401z584, Bv8_181350_ouaf, Bv5_119530_ycqg, Bv9_203290_yzmh, Bv7_165981z2495, Bv5_112490_jhwr, Bv6_147460_qofw, Bv9_216420_cpor, Bv5_119830_kmyx, Bv6_138650_hdmp, Bv9_209770_tdda, Bv4_077320_fhcp, Bv1_001260_iquc,
Bv3_065770_rwfr, Bv1_011261z76, Bv2_026850_aizd, Bv6_141131z1915, Bv2_035420_ytmj, Bv8_186621z2745, Bv_034241z4720, Bv_039111z6716, Bv4_093310_sifs, Bv2_028691z340, Bv7_165911z2489, Bv_024561z2126, Bv_000900_iwkj, Bv5_104020_ujut, Bv5_114690_tgds, Bv1_006600_jood, Bv_008511z266, Bv9_208651z3168, Bv3_069131z876, Bv5_107791z1401, Bv_042331z8603, Bv3_055410_ufzo, Bv6_143741z2025, Bv7_177160_cpmi, Bv8_195400_mhad,
Bv5_114640_nste, Bv5_125970_fwfc, Bv7_173440_nxea, Bv5_125120_schn, Bv4_092710_gpyr, Bv5_125051z1723, Bv_030981z3691, Bv8_190970_grny, Bv9_214300_nfsx, Bv9_210980_izsj, Bv3_069221z880, Bv9_208120_fmms, Bv4_079910_ctqi, Bv3_061860_uwfi, Bv_013010_rjyp, Bv_035821z5288, Bv7_175310_infp, Bv6_141730_wswo, Bv_014230_iurc, Bv2_043910_atme, Bv5_108160_idhp, Bv8_189520_xuyr, Bv_000471z6, Bv7_175760_ijdh, Bv2_036790_tinc,
Bv6_151360_rosm, Bv_032161z3990, Bv1_018830_jytm, Bv2_046310_tsyo, Bv8_200701z2964, Bv2_040420_moun, Bv9_213400_rwok, Bv6_134770_pkma, Bv5_111500_qset, Bv2_038001z464, Bv_017641z813, Bv7_175470_rtfm, Bv3_066260_pfys, Bv2_046430_jsym, Bv5_098030_aoom, Bv3_063820_osaq, Bv5_122640_ajch, Bv_041111z7769, Bv8_200200_iahh, Bv4_096650_oxms, Bv1_008580_xfzg, Bv8_187631z2790, Bv4_077030_ttqc, Bv5_111830_kcms, Bv1_020691z260,
Bv_005240_zzjk, Bv1_005350_tmun, Bv9_221420_ohea, Bv5_099390_wrjp, Bv7_170050_zqes, Bv4_078620_rija, Bv6_154250_dhky, Bv2_037740_retg, Bv9_215360_dxfs, Bv5_113810_fdmf, Bv5_104990_sqjs, Bv_012411z378, Bv7_161961z2333, Bv9_208811z3177, Bv2_038250_pfjr, Bv8_185030_xhua, Bv8_187890_yikp, Bv2_025190_fddj, Bv2_044190_yjkg, Bv9_220560_zyfa, Bv4_086581z1086, Bv8_201131z2982, Bv3_066330_quoj, Bv8_198380_ihoy, Bv5_122690_atny,
Bv_006520_rqwr, Bv7_165050_xztj, Bv9_204821z3032, Bv9_224260_paaa, Bv6_127750_mknh, Bv6_149480_yqqc, Bv8_196560_wyic, Bv_038441z6447, Bv_015280_xzpp, Bv5_098810_ohxq, Bv_008840_uqxw, Bv3_049250_daej, Bv4_094660_eztg, Bv6_144250_sret, Bv9_207480_tipq, Bv3_067061z826, Bv_020501z1363, Bv_019041z1066, Bv2_037180_ecra, Bv9_207690_djmi, Bv_007520_szfd, Bv4_095230_uaax, Bv_040111z7203, Bv7_163841z2384, Bv5_102750_cmhg,
Bv7_163131z2357, Bv1_013520_mkik, Bv_013040_ymrd, Bv_007691z242, Bv5_126830_jtgy, Bv8_190300_dugp, Bv9_217221z3316, Bv9_225310_xznz, Bv4_096071z1262, Bv5_098910_tosq, Bv7_163971z2393, Bv1_021841z296, Bv9_223130_tdht, Bv7_174050_ymfq, Bv4_081300_apqo, Bv2_035001z380, Bv7_164120_fciq, Bv_001311z32, Bv5_124680_rnqu, Bv6_140140_rmfu, Bv9_208500_wezj, Bv3_058810_ycxy, Bv5_123370_phyi, Bv4_083801z1012, Bv8_186000_dpty,
Bv9_215050_qocg, Bv7_158270_pauy, Bv7_163691z2379, Bv8_197210_xcjq, Bv7_157240_mjyd, Bv8_189860_jukz, Bv7_172280_mipw, Bv1_008560_zkoj, Bv6_140271z1895, Bv9_210860_xydz, Bv7_165891z2485, Bv2_025890_xedc, Bv7_173670_ugqo, Bv_012490_hrfm, Bv3_065450_zowy, Bv6_147360_coef, Bv2_037671z452, Bv2_036570_mwnn, Bv_013420_shis, Bv4_083400_jkji, Bv6_146750_xfqj, Bv3_063740_scwo, Bv6_155751z2228, Bv3_052920_hcwy, Bv3_057750_kgww,
Bv5_105450_doha, Bv6_137741z1839, Bv4_094891z1227, Bv6_145901z2120, Bv4_091511z1145, Bv9_203810_pcsz, Bv2_032040_zqfw, Bv5_126100_ryfn, Bv9_208740_spzu, Bv7_165700_gryi, Bv1_003020_ckxq, Bv7_164390_fxcc, Bv1_022810_gdac, Bv1_011800_wchw, Bv5_116810_xrxs, Bv5_121870_qome, Bv_001390_uopx, Bv7_162470_ofmh, Bv3_048880_oeik, Bv4_073470_iswc, Bv7_172860_jqds, Bv6_137010_taod, Bv1_009260_dsts, Bv9_203710_siot, Bv6_128870_rhsw,
Bv7_177910_cdct, Bv2_028020_grdy, Bv6_143620_cnch, Bv8_196730_uzpt, Bv6_141250_hkmu, Bv9_215730_jzcj, Bv7_173700_gthp, Bv4_096201z1269, Bv_009990_ymnm, Bv2_030170_sshk, Bv9_222520_gofj, Bv3_053850_jmwi, Bv9_222570_eppe, Bv4_091960_ahfc, Bv4_096620_mhnx, Bv_009531z293, Bv_012431z382, Bv5_105631z1363, Bv7_167091z2538, Bv_037551z6016, Bv_026231z2488, Bv6_135590_xnqy, Bv7_169670_rimr, Bv5_120320_miwd, Bv6_150400_znhd,
Bv6_151620_dnhd, Bv8_196520_eqtd, Bv3_061400_psjr, Bv8_187690_rjam, Bv1_019090_rims, Bv6_144211z2048, Bv6_149180_wsdz, Bv1_012100_dcro, Bv6_148820_tgcr, Bv9_225491z3365, Bv9_209720_nhtt, Bv9_207131z3092, Bv_005070_jjst, Bv_001481z36, Bv4_092861z1167, Bv4_095340_cxsz, Bv2_027610_wesy, Bv2_036971z424, Bv3_067040_qmhg, Bv3_053960_gwqm, Bv7_177830_tprw, Bv6_139380_kpta, Bv_036701z5636, Bv9_205051z3046, Bv5_118030_hfyc,
Bv9_206900_ishk, Bv_037991z6213, Bv3_069211z877, Bv6_148040_jcpx, Bv1_001840_qpae, Bv4_092870_epwg, Bv5_110790_soxf, Bv2_034840_gqmz, Bv1_008310_exza, Bv3_068911z865, Bv_018621z979, Bv7_178741z2651, Bv6_130850_hfat, Bv_008671z267, Bv6_139270_nryx, Bv_041021z7679, Bv_038201z6316, Bv9_225300_jjup, Bv5_111230_aiiy, Bv2_042970_wmip, Bv6_142001z1950, Bv3_061530_mkut, Bv8_191080_zfdo, Bv4_091760_pgtz, Bv_016930_ykua,
Bv3_052140_kzes, Bv5_104700_yimd, Bv5_106150_qehe, Bv_009410_egit, Bv8_187991z2809, Bv2_042420_qzgr, Bv4_094870_jujt, Bv8_183810_zcfp, Bv7_162720_rdef, Bv9_216920_hwem, Bv4_077070_kick, Bv5_106950_iwui, Bv8_201581z2993, Bv_000441z1, Bv_036151z5416, Bv5_112011z1553, Bv6_146710_tkdd, Bv7_164790_knzm, Bv8_188031z2816, Bv6_144960_eptf, Bv9_206480_isxo, Bv1_006690_gcmj, Bv5_126351z1768, Bv3_051781z683, Bv9_211371z3259,
Bv_008910_wzyc, Bv6_148171z2172, Bv1_022760_mecs, Bv5_108140_tjch, Bv7_164000_fgsn, Bv2_038301z486, Bv4_093861z1188, Bv7_171740_dofm, Bv8_195070_juou, Bv5_122550_anjp, Bv5_123460_awqj, Bv8_189551z2878, Bv7_163311z2362, Bv_017281z745, Bv3_070041z910, Bv5_111111z1512, Bv6_139960_dwyx, Bv9_212481z3282, Bv7_156890_amyt, Bv9_210710_onxk, Bv5_126391z1769, Bv_010711z325, Bv2_031050_ksmi, Bv7_166250_wdiq, Bv_000851z18,
Bv3_049500_swjs, Bv_004450_ockh, Bv6_144191z2042, Bv_042111z8425, Bv6_151560_tgpf, Bv2_034340_zane, Bv2_025210_soor, Bv3_066470_ctjq, Bv2_030930_jgfu, Bv1_021841z297, Bv9_216470_enpi, Bv_032671z4176, Bv6_134500_ptzs, Bv8_189340_keyu, Bv4_095510_acxw, Bv1_004550_iyof, Bv5_119860_yrix, Bv7_163830_oyxc, Bv1_012991z139, Bv5_109340_uruc, Bv8_193990_hpwn, Bv4_075710_apcq, Bv_013771z431, Bv_033191z4357, Bv5_113600_jmim,
Bv7_176990_iyqa, Bv6_134470_cntf, Bv9_208720_nxpf, Bv5_126450_aynx, Bv6_140220_phyf, Bv_016970_ccqs, Bv_015790_wmro, Bv2_025540_otig, Bv2_024780_oacf, Bv8_188330_dgxr, Bv6_139170_jszr, Bv8_191780_xjma, Bv1_005930_jsht, Bv_006290_kpfu, Bv7_177270_cdmf, Bv8_189761z2888, Bv4_095690_giwn, Bv6_150980_eodk, Bv6_144581z2068, Bv1_019580_ydoq, Bv6_138400_whec, Bv3_053630_jhrd, Bv7_171880_cjsp, Bv6_144110_stsq, Bv9_212540_wrur,
Bv1_000690_hitc, Bv1_020580_sdyo, Bv3_054650_cpgx, Bv_039400_wfyj, Bv6_143550_ajzr, Bv6_129830_cgqe, Bv4_077710_mgas, Bv7_169080_scmp, Bv_023981z2041, Bv6_148930_jymk, Bv7_178820_eohu, Bv2_044760_hzge, Bv2_031280_uige, Bv2_037050_yhwm, Bv_004100_ujuf, Bv3_062770_jckn, Bv_016590_eotc, Bv5_111561z1536, Bv5_124440_ofsn, Bv2_037360_oath, Bv_005190_prei, Bv5_119770_ofnz, Bv2_035910_omyn, Bv9_224470_hqwa, Bv5_126840_mymn,
Bv8_183770_ezfz, Bv1_016640_jpjp, Bv5_111290_fcct, Bv9_224720_aigq, Bv8_193570_nkfe, Bv8_200010_xsew, Bv4_080160_jucw, Bv_038001z6219, Bv3_048450_nefc, Bv6_132980_satj, Bv7_178610_pjor, Bv_004050_xzzo, Bv1_011880_nour, Bv_007751z247, Bv1_015820_oeuc, Bv_039911z7108, Bv3_057210_exji, Bv8_182470_rroc, Bv5_125251z1734, Bv_039131z6736, Bv6_142301z1961, Bv6_144311z2054, Bv_034431z4778, Bv_007751z246, Bv6_148730_ujrk,
Bv5_111690_mgfd, Bv6_139751z1881, Bv9_206980_zzcc, Bv_043001z9194, Bv4_085530_fpty, Bv_014021z450, Bv_003590_sgwg, Bv1_010920_pamq, Bv8_188421z2835, Bv6_152100_pkfh, Bv9_211410_kzca, Bv_011671z354, Bv8_182880_zmrg, Bv7_180700_emck, Bv_037471z5997, Bv4_079100_njay, Bv9_207820_hxjx, Bv4_095941z1255, Bv2_026530_jsxe, Bv9_210540_qwyq, Bv2_041070_mhzt, Bv2_036820_jhha, Bv6_140921z1911, Bv7_174560_ynzf, Bv_007391z224,
Bv5_118690_qeox, Bv2_023410_qztw, Bv7_180651z2697, Bv8_189450_tadf, Bv7_167580_sucz, Bv9_207911z3136, Bv4_083660_worq, Bv_016160_sfod, Bv_034801z4876, Bv9_220780_hcsw, Bv9_205800_nsqu, Bv_032561z4123, Bv2_028070_uprf, Bv_019041z1062, Bv2_040450_ogdm, Bv2_026070_ahji, Bv4_075580_fusw, Bv6_144180_imzi, Bv8_196261z2938, Bv6_139860_mqpz, Bv7_161450_dxky, Bv_042071z8394, Bv2_042130_yxqm, Bv_019571z1213, Bv_010741z333,
Bv8_199530_hdrr, Bv6_142371z1967, Bv5_107191z1388, Bv9_209240_nxdc, Bv5_097840_nwyy, Bv5_105720_xiyd, Bv5_116480_apqn, Bv8_201011z2974, Bv1_017950_nniq, Bv6_134030_uxuh, Bv_000700_esmt, Bv3_056540_wfoq, Bv4_087830_axmy, Bv9_217290_hqxy, Bv7_162570_jsyr, Bv_040470_tfrd, Bv1_005700_swxz, Bv7_160080_xqpw, Bv1_023110_zkrg, Bv8_187581z2782, Bv7_176330_yoqe, Bv2_038690_dqpw, Bv4_096660_dyig, Bv1_015650_xstx, Bv1_002000_xiyt,
Bv5_105030_epem, Bv7_165480_prjg, Bv5_117820_nzej, Bv9_209610_zafa, Bv4_073370_jzir, Bv2_047201z661, Bv5_120190_mqku, Bv9_225541z3368, Bv1_021880_jeoj, Bv3_068890_oryo, Bv8_183840_ygjh, Bv6_135330_ctua, Bv_030601z3568, Bv6_138380_kjqf, Bv_037271z5881, Bv9_216410_wyqo, Bv3_068121z847, Bv5_107621z1398, Bv_009351z285, Bv2_045660_ctpn, Bv_016100_jutg, Bv5_105400_zmyx, Bv_037021z5755, Bv5_107900_ceni, Bv4_097471z1303,
Bv4_087500_rfpx, Bv7_172160_nhzq, Bv9_221890_dfpa, Bv2_026840_jycs, Bv7_166160_hftr, Bv_038501z6462, Bv_007441z228, Bv2_038161z472, Bv1_002520_txed, Bv_023081z1854, Bv_007290_tsae, Bv7_166670_maiz, Bv_008351z259, Bv2_037491z444, Bv4_087440_twas, Bv9_215930_gjzd, Bv8_181150_pemc, Bv9_223390_gziz, Bv3_059350_gtek, Bv_042171z8477, Bv6_132750_rrqz, Bv6_137891z1843, Bv6_146100_wdro, Bv5_123860_xeht, Bv_014210_ycea,
Bv5_119570_yood, Bv3_055630_uscx, Bv8_186961z2752, Bv3_068090_nzrr, Bv9_206470_xukw, Bv5_107370_rsxd, Bv4_085100_icqj, Bv6_156101z2241, Bv9_207621z3123, Bv2_041030_yezz, Bv9_214810_jjji, Bv2_042780_fita, Bv1_013580_kctj, Bv3_060850_uiro, Bv_002151z68, Bv2_028260_nxuk, Bv_013571z426, Bv9_207011z3085, Bv4_094261z1207, Bv8_185421z2729, Bv7_180740_skhs, Bv2_034390_guog, Bv6_128820_ufoz, Bv9_225910_hhwt, Bv5_109710_mfgh,
Bv4_088110_efqj, Bv_037101z5823, Bv9_206740_yzhr, Bv2_039810_mejm, Bv8_201171z2984, Bv2_034200_yuhq, Bv3_058590_tmnh, Bv_014960_rtex, Bv7_161311z2318, Bv7_171130_aeas, Bv_001491z41, Bv3_065790_nxca, Bv_040511z7447, Bv_037970_nxwi, Bv7_168150_rpgs, Bv_012381z375, Bv7_172020_nuoh, Bv8_187150_ntzf, Bv4_079660_uwpd, Bv4_085131z1048, Bv6_136390_osyr, Bv7_178050_meus, Bv_019561z1212, Bv4_086840_rres, Bv_040341z7351,
Bv8_196120_ywpq, Bv6_144291z2053, Bv2_047930_cpjt, Bv2_043740_gegs, Bv6_148110_nuir, Bv3_066991z824, Bv4_077850_msdh, Bv5_109360_mnjm, Bv7_164021z2398, Bv7_161130_nget, Bv2_046320_tmaz, Bv7_169630_gsed, Bv5_112711z1584, Bv5_100520_swse, Bv3_068040_epjf, Bv_030301z3477, Bv2_037170_kqeg, Bv9_222130_rhud, Bv_003320_epdu, Bv_016410_ghpp, Bv9_205880_qpgc, Bv_003910_ajgu, Bv_018191z898, Bv4_083550_nnme, Bv_018431z959,
Bv7_163330_nqgo, Bv1_019030_hnac, Bv2_045890_gefx, Bv2_029360_cysk, Bv5_111421z1527, Bv4_087370_goex, Bv9_208441z3163, Bv8_193080_esym, Bv7_163871z2385, Bv5_098570_qese, Bv1_010680_pxju, Bv4_093580_cxww, Bv2_039180_gayd, Bv2_047620_ppjr, Bv4_091800_ocod, Bv9_223330_ddqk, Bv8_193920_wipw, Bv7_172150_pptz, Bv4_077520_cgwg, Bv4_076610_kcys, Bv6_143891z2029, Bv9_207550_swfh, Bv4_092540_frad, Bv2_028720_kyef, Bv3_054510_pnjh,
Bv5_115491z1637, Bv_007131z216, Bv9_216640_rsoo, Bv4_089310_kcsr, Bv1_023000_smrx, Bv9_213840_goma, Bv3_069871z898, Bv_034131z4679, Bv9_222910_gqdw, Bv_007421z225, Bv4_075590_aumr, Bv7_163911z2387, Bv8_188031z2814, Bv4_091200_wfaa, Bv6_145391z2097, Bv_010521z313, Bv3_058220_wpfa, Bv3_048000_edcx, Bv_037401z5952, Bv_010611z320, Bv5_114420_kcwp, Bv6_148710_ymdr, Bv6_145410_cfkq, Bv8_182890_ghwm, Bv_004620_pwog,
Bv2_027440_nfqy, Bv2_039680_zsad, Bv4_095290_dcnm, Bv3_069670_rpto, Bv9_205310_zyqz, Bv6_138190_geph, Bv9_208231z3149, Bv4_092320_ifoe, Bv2_040260_zkee, Bv6_133720_orxo, Bv1_009290_cnou, Bv2_035300_hfny, Bv4_079911z962, Bv3_050730_pwik, Bv1_020820_hfrm, Bv7_158070_naqm, Bv_029201z3179, Bv2_045930_wxwy, Bv9_216530_dyiq, Bv8_195870_rfyd, Bv4_096050_hdyf, Bv5_105961z1366, Bv2_035290_xyxs, Bv7_166570_igiw, Bv6_149020_tdds,
Bv5_116210_auzg, Bv5_126270_czqi, Bv7_158290_kdcg, Bv2_024290_rmpf, Bv_007201z222, Bv8_195590_pcot, Bv_003541z111, Bv9_212890_czrr, Bv9_225500_xmmp, Bv7_168700_cttf, Bv9_220380_qgeu, Bv7_165911z2488, Bv1_008450_wfuk, Bv8_192730_acrr, Bv_034281z4743, Bv3_049900_mmtj, Bv1_014351z211, Bv8_187351z2769, Bv3_064720_desq, Bv9_225411z3364, Bv6_147490_ciza, Bv7_163941z2388, Bv8_190510_hnhm, Bv8_188560_unzu, Bv5_103640_reyn,
Bv9_217020_tkcc, Bv1_003310_oefn, Bv7_168490_aakt, Bv3_058011z741, Bv5_106801z1377, Bv_012631z389, Bv8_198740_ezix, Bv6_149291z2178, Bv5_101310_xehr, Bv5_113870_adhy, Bv4_077500_xiak, Bv4_077290_jnyh, Bv2_030780_kcxa, Bv8_184730_ojtd, Bv3_055220_osmq, Bv7_165511z2468, Bv9_211191z3250, Bv5_107661z1399, Bv_010901z341, Bv2_035500_rayf, Bv1_021220_mkiz, Bv_000851z20, Bv2_045070_woxi, Bv3_048950_wrtz, Bv6_145110_fnhu,
Bv1_013640_gmwi, Bv7_176860_dyfr, Bv2_044290_czcx, Bv9_222140_pnen, Bv3_068880_jyrz, Bv_007590_xrno, Bv2_036340_ccce, Bv1_006990_neip, Bv6_137660_fwms, Bv5_101670_xpru, Bv6_155591z2215, Bv7_166580_udec, Bv2_039890_jwxg, Bv8_189981z2894, Bv5_124830_xiuw, Bv_032561z4117, Bv5_104911z1357, Bv4_080950_mxfp, Bv4_095520_ieyo, Bv5_103510_qqcc, Bv6_145390_rsej, Bv5_122590_iwym, Bv4_095141z1232, Bv2_047880_zpwj, Bv7_166821z2531,
Bv7_162670_zqsz, Bv8_189301z2867, Bv8_200930_didu, Bv4_094261z1208, Bv7_170210_onnc, Bv1_021130_kmjg, Bv4_096341z1274, Bv7_166051z2498, Bv5_111100_tepp, Bv4_093880_ywrx, Bv4_077040_zyrf, Bv7_164011z2395, Bv1_021270_jkax, Bv7_162270_todi, Bv7_163920_hqef, Bv9_207050_hwdc, Bv8_198960_wwzw, Bv_009910_jcmg, Bv_036661z5623, Bv2_039391z519, Bv1_014301z206, Bv6_147461z2156, Bv9_210300_mfjt, Bv6_148500_cagy, Bv1_020740_tpwj,
Bv2_034510_ifim, Bv_032811z4221, Bv5_120020_kwuq, Bv4_096020_ahue, Bv2_026190_fqzn, Bv_004551z151, Bv6_144881z2075, Bv7_178750_hyug, Bv9_226121z3388, Bv3_061240_uuhi, Bv2_030280_earp, Bv9_206330_dkhx, Bv_028241z2957, Bv5_100940_dzfn, Bv_003850_chzu, Bv9_211430_oict, Bv_004000_mpnk, Bv4_076440_iwyj, Bv2_031480_ngng, Bv9_211330_quws, Bv_016331z583, Bv9_213930_dqzh, Bv5_112581z1576, Bv2_047600_uhic, Bv5_123680_hopz,
Bv3_056520_mqpy, Bv2_028710_xwtz, Bv_009531z294, Bv5_111261z1521, Bv_005310_dhrx, Bv4_086490_ason, Bv2_038071z468, Bv1_013901z188, Bv6_144750_tkax, Bv7_177191z2618, Bv3_052390_txye, Bv3_060580_smcc, Bv6_142131z1955, Bv8_188121z2823, Bv2_042950_qcqd, Bv2_039980_jfea, Bv8_182430_wwwi, Bv7_163120_gqkz, Bv8_188031z2815, Bv8_188450_dxrm, Bv4_075720_pmcc, Bv7_173850_qioi, Bv1_022600_rysj, Bv9_207911z3134, Bv9_209731z3206,
Bv9_218170_dnax, Bv7_162180_szrz, Bv7_177240_zgpm, Bv9_214860_sown, Bv4_075830_hfom, Bv6_150680_zizo, Bv9_209551z3201, Bv8_195320_kxjp, Bv1_004720_hxrm, Bv_037021z5773, Bv2_038181z474, Bv5_111900_kdem, Bv8_200460_watq, Bv5_106250_gkpo, Bv2_047710_fecm, Bv9_223950_yrns, Bv6_142570_jxeg, Bv5_110231z1481

Regulon: Bv4_079320_gsmr targets
